# Glycerophospholipid metabolism - Vreelandella venusta MA-ZP17-13
KEGG pathway hvn00564
Organism: Vreelandella venusta MA-ZP17-13 (Prokaryotes > Bacteria > other Gammaproteobacteria > Vreelandella)
The steps and any description are KEGG's general ones. This genome's genes are matched to them by orthology.
Class: Metabolism > Lipid metabolism

Phosphatidylcholine (PC) biosynthesis, PE => PC (module M00091, complete in this genome):
1. Phosphatidylethanolamine => Phosphatidyl-N-methylethanolamine. S-Adenosyl-L-methionine + Phosphatidylethanolamine <=> S-Adenosyl-L-homocysteine + Phosphatidyl-N-methylethanolamine (R02056, EC 2.1.1.17). Catalysed by phosphatidylethanolamine/phosphatidyl-N-methylethanolamine N-methyltransferase: EI420_02850.
2. Phosphatidyl-N-methylethanolamine => Phosphatidyl-N-dimethylethanolamine. S-Adenosyl-L-methionine + Phosphatidyl-N-methylethanolamine <=> S-Adenosyl-L-homocysteine + Phosphatidyl-N-dimethylethanolamine (R03424, EC 2.1.1.71). Catalysed by phosphatidylethanolamine/phosphatidyl-N-methylethanolamine N-methyltransferase: EI420_02850.
3. Phosphatidyl-N-dimethylethanolamine => Phosphatidylcholine. S-Adenosyl-L-methionine + Phosphatidyl-N-dimethylethanolamine <=> S-Adenosyl-L-homocysteine + Phosphatidylcholine (R01320, EC 2.1.1.71). Catalysed by phosphatidylethanolamine/phosphatidyl-N-methylethanolamine N-methyltransferase: EI420_02850.

Phosphatidylethanolamine (PE) biosynthesis, PA => PS => PE (module M00093, complete in this genome):
1. Phosphatidate => CDP-diacylglycerol. CTP + Phosphatidate <=> Diphosphate + CDP-diacylglycerol (R01799, EC 2.7.7.41). Catalysed by phosphatidate cytidylyltransferase: EI420_02555.
2. CDP-diacylglycerol => Phosphatidylserine. CDP-diacylglycerol + L-Serine <=> CMP + Phosphatidylserine (R01800, EC 2.7.8.8). Catalysed by CDP-diacylglycerol---serine O-phosphatidyltransferase: pssA (EI420_17065).
3. Phosphatidylserine => Phosphatidylethanolamine. Phosphatidylserine <=> Phosphatidylethanolamine + CO2 (R02055, EC 4.1.1.65). Catalysed by phosphatidylserine decarboxylase: psd (EI420_12375).

Further reactions:
* 1,2-Diacyl-sn-glycerol => Phosphatidate. ATP + 1,2-Diacyl-sn-glycerol <=> ADP + Phosphatidate (R02240, EC 2.7.1.107). Catalysed by diacylglycerol kinase (ATP): EI420_05140, EI420_16735.
* Phosphatidylcholine => 1-Acyl-sn-glycero-3-phosphocholine. Phosphatidylcholine + H2O <=> 1-Acyl-sn-glycero-3-phosphocholine + Fatty acid (R01315, EC 3.1.1.4). Catalysed by phospholipase A1/A2: EI420_06330.
* Phosphatidylcholine => 2-Acyl-sn-glycero-3-phosphocholine. Phosphatidylcholine + H2O <=> 2-Acyl-sn-glycero-3-phosphocholine + Fatty acid (R01316, EC 3.1.1.32). Catalysed by phospholipase A1/A2: EI420_06330.
* sn-Glycero-3-phosphocholine => sn-Glycerol 3-phosphate + Choline. sn-Glycero-3-phosphocholine + H2O <=> Choline + sn-Glycerol 3-phosphate (R01030, EC 3.1.4.46). Catalysed by glycerophosphoryl diester phosphodiesterase: EI420_08660, EI420_11070, EI420_14665.
* sn-Glycerol 3-phosphate <=> Glycerone phosphate. sn-Glycerol 3-phosphate + NAD+ <=> Glycerone phosphate + NADH + H+ (R00842, EC 1.1.1.94). Catalysed by glycerol-3-phosphate dehydrogenase (NAD(P)+): EI420_12245.
* 1-Acyl-sn-glycerol 3-phosphate => Phosphatidate. Phosphatidate + CoA <=> 1-Acyl-sn-glycerol 3-phosphate + Acyl-CoA (R02241, EC 2.3.1.51). Catalysed by 1-acyl-sn-glycerol-3-phosphate acyltransferase: EI420_00695.
* sn-Glycerol 3-phosphate <=> Glycerone phosphate. sn-Glycerol 3-phosphate + NADP+ <=> Glycerone phosphate + NADPH + H+ (R00844, EC 1.1.1.94). Catalysed by glycerol-3-phosphate dehydrogenase (NAD(P)+): EI420_12245.
* sn-Glycerol 3-phosphate <=> Glycerone phosphate. sn-Glycerol 3-phosphate + FAD <=> Glycerone phosphate + FADH2 (R00848, EC 1.1.5.3). Catalysed by glycerol-3-phosphate dehydrogenase: EI420_11045.
* sn-Glycerol 3-phosphate => CDP-glycerol. CTP + sn-Glycerol 3-phosphate <=> Diphosphate + CDP-glycerol (R00856, EC 2.7.7.39). Catalysed by glycerol-3-phosphate cytidylyltransferase: tagD (EI420_10695).
* sn-Glycerol 3-phosphate => 1-Acyl-sn-glycerol 3-phosphate. Acyl phosphate + sn-Glycerol 3-phosphate <=> 1-Acyl-sn-glycerol 3-phosphate + Orthophosphate (R12241, EC 2.3.1.275). Catalysed by acyl phosphate:glycerol-3-phosphate acyltransferase: plsY (EI420_15545).
* Phosphatidylserine => 2-Acyl-sn-glycero-3-phosphoserine. Phosphatidylserine + H2O <=> 2-Acyl-sn-glycero-3-phosphoserine + Fatty acid (R04034, EC 3.1.1.32). Catalysed by phospholipase A1/A2: EI420_06330.
* Ethanolamine <=> Acetaldehyde. Ethanolamine <=> Acetaldehyde + Ammonia (R00749, EC 4.3.1.7). Catalysed by ethanolamine ammonia-lyase large subunit: EI420_02860; ethanolamine ammonia-lyase small subunit: EI420_02865.
* Phosphatidylethanolamine => 1-Acyl-sn-glycero-3-phosphoethanolamine. Phosphatidylethanolamine + H2O <=> 1-Acyl-sn-glycero-3-phosphoethanolamine + Fatty acid (R02053, EC 3.1.1.4). Catalysed by phospholipase A1/A2: EI420_06330.
* sn-Glycero-3-phosphoethanolamine => Ethanolamine + sn-Glycerol 3-phosphate. sn-Glycero-3-phosphoethanolamine + H2O <=> Ethanolamine + sn-Glycerol 3-phosphate (R01470, EC 3.1.4.46). Catalysed by glycerophosphoryl diester phosphodiesterase: EI420_08660, EI420_11070, EI420_14665.
* Phosphatidylethanolamine => 2-Acyl-sn-glycero-3-phosphoethanolamine. Phosphatidylethanolamine + H2O <=> 2-Acyl-sn-glycero-3-phosphoethanolamine + Fatty acid (R02054, EC 3.1.1.32). Catalysed by phospholipase A1/A2: EI420_06330.
* 2-Acyl-sn-glycero-3-phosphoethanolamine => Phosphatidylethanolamine. Acyl-[acyl-carrier protein] + 2-Acyl-sn-glycero-3-phosphoethanolamine <=> Acyl-carrier protein + Phosphatidylethanolamine (R04864, EC 2.3.1.40). Catalysed by acyl-[acyl-carrier-protein]-phospholipid O-acyltransferase / long-chain-fatty-acid--[acyl-carrier-protein] ligase: EI420_04035.
* CDP-diacylglycerol => Phosphatidylglycerophosphate. CDP-diacylglycerol + sn-Glycerol 3-phosphate <=> CMP + Phosphatidylglycerophosphate (R01801, EC 2.7.8.5). Catalysed by CDP-diacylglycerol---glycerol-3-phosphate 3-phosphatidyltransferase: pgsA (EI420_06605).
* Phosphatidylglycerol => Cardiolipin. 2 Phosphatidylglycerol <=> Cardiolipin + Glycerol (R07390, EC 2.7.8.-). Catalysed by cardiolipin synthase A/B: cls (EI420_09825), EI420_16335.
* CDP-diacylglycerol => Phosphatidylcholine. CDP-diacylglycerol + Choline <=> CMP + Phosphatidylcholine (R05794, EC 2.7.8.24). Catalysed by phosphatidylcholine synthase: EI420_17660.

Other genes on the map:
* EI420_13740: phosphatidylglycerophosphatase
* EI420_15095: phosphatidylglycerophosphatase

Modules complete in this genome:
* Phosphatidylcholine (PC) biosynthesis, PE => PC (M00091)
* Phosphatidylethanolamine (PE) biosynthesis, PA => PS => PE (M00093)
